EMBL GEMs Mycoplasma iners ATCC 19705: genome-scale metabolic model of Mycoplasma iners ATCC 19705
Built automatically with CarveMe from the RefSeq genome (Machado et al. 2018, PMID 30192979).

The model has 511 reactions, 446 metabolites and 74 genes. Metabolites by compartment: cytosol 336, extracellular space 62, periplasm 48.
The model file names no subsystems; reactions are grouped by the subsystem or pathway that their identifiers have in BiGG, VMH, KEGG or MetaCyc, so a group may be only a fragment of its pathway.

Subsystems (reactions, genes):
- Glycerophospholipid metabolism: 74, 4
- Exchange and demand reactions: 61, 0
- Nucleotide Salvage Pathway: 47, 16
- Transport: 37, 7
- Transport, Inner Membrane: 30, 4
- Alternate Carbon Metabolism: 24, 9
- Cofactor and Prosthetic Group Biosynthesis: 23, 6
- Transport, extracellular: 22, 3
- Cell Envelope Biosynthesis: 15, 0
- Membrane Lipid Metabolism: 15, 0
- Lipopolysaccharide Biosynthesis / Recycling: 14, 1
- Glycolysis / Gluconeogenesis: 12, 9
- Membrane Metabolism: 9, 0
- Folate Metabolism: 8, 3
- Transport, Outer Membrane Porin: 8, 0
- Fatty acid synthesis: 7, 0
- Inorganic Ion Transport and Metabolism: 7, 2
- Pentose phosphate pathway: 6, 3
- Reactions with no subsystem: 6, 1
- Methionine Metabolism: 4, 1
- Sterol Biosynthesis: 4, 0
- Nucleotides and nucleic acids: 3, 1
- Arginine and proline metabolism: 3, 2
- Pyruvate metabolism: 3, 2
- Oxidative Phosphorylation: 3, 2
- Pyrimidine metabolism: 3, 1
- Glycine and Serine Metabolism: 3, 1
- Purine and Pyrimidine Biosynthesis: 3, 1
- PHAs Metabolism: 2, 0
- Nucleotide Metabolism: 2, 1
- Alanine and Aspartate Metabolism: 2, 1
- Cysteine Metabolism: 2, 2
- Aromatic Compound degradation: 2, 0
- Nitrogen metabolism: 2, 1
- Glycerolipid Synthesis: 2, 1
- Purine metabolism: 2, 1
- Glycerolipid metabolism: 2, 1
- Energy Metabolism: 2, 0
- Fatty Acid Metabolism: 2, 0
- Phosphate and sulfur: 2, 0
- Tyrosine, Tryptophan, and Phenylalanine Metabolism: 2, 0
- Anaplerotic Reactions: 2, 1
- Biomass and maintenance functions: 2, 3
- Amino Acid Metabolism: 2, 0
- Gluconeogenesis: 2, 1
- Glycine, serine, alanine, and threonine metabolism: 2, 1
- Aminosugars metabolism: 1, 0
- Tryptophan metabolism: 1, 1
- Sulfur metabolism: 1, 0
- ARG transport: 1, 0
- Threonine and Lysine Metabolism: 1, 0
- Tetrahydrobiopterin: 1, 0
- Methane metabolism: 1, 0
- Membrane bioenergetics: 1, 0
- Glutamate metabolism: 1, 0
- Putative Transporters: 1, 0
- Glyoxylate and dicarboxylate metabolism: 1, 0
- Butanoate metabolism: 1, 0
- Vitamins and Cofactor Biosynthesis: 1, 0
- Other: 1, 0
- Central Metabolism: 1, 0
- TCA cycle: 1, 1
- Homogentisate Pathway: 1, 0
- NAD Metabolism: 1, 1
- Histidine metabolism: 1, 1
- Alanine, aspartate and glutamate metabolism: 1, 0
- Cofactor and Prosthetic Group Metabolism: 1, 2

Biomass reaction Biomass reaction: 0.000215957 10-Formyltetrahydrofolate + 0.497466 L-Alanine + 0.000215957 S-Adenosyl-L-methionine + 0.286451 L-Arginine + 0.233442 L-Asparagine + 0.233442 L-Aspartate + 52.4155 ATP + 0.00504062 Calcium + 0.00504062 Chloride + 0.000557809 Coenzyme A + 9.68419e-05 Co2+ + 0.129292 CTP + 0.000686609 Cu2+ + 0.0886878 L-Cysteine + 0.0253397 DATP + 0.0261638 DCTP + 0.0261638 DGTP + 0.0253397 DTTP + 0.000215957 Flavin adenine dinucleotide oxidized + 0.00650293 Fe2+ + 0.00756142 Fe3+ + 0.254849 L-Glutamine + 0.254849 L-Glutamate + 0.59329 Glycine + 0.208303 GTP + 47.0666 H2O + 0.0917461 L-Histidine + 0.281354 L-Isoleucine + 0.189029 Potassium + 0.436303 L-Leucine + 0.332324 L-Lysine + 0.148832 L-Methionine + 0.00840103 Magnesium + 0.000215957 5,10-Methylenetetrahydrofolate + 0.000669178 Mn2+ + 9.68419e-05 Menaquinol 8 + 0.00177318 Nicotinamide adenine dinucleotide + 0.000432883 Nicotinamide adenine dinucleotide phosphate + 0.179414 L-Phenylalanine + 0.214074 L-Proline + 0.000215957 Pyridoxal 5'-phosphate + 0.000215957 Riboflavin + 0.208977 L-Serine + 0.004201 Sulfate + 0.000215957 5,6,7,8-Tetrahydrofolate + 0.000215957 Thiamine diphosphate + 0.245675 L-Threonine + 0.0550478 L-Tryptophan + 0.133541 L-Tyrosine + 0.0968419 Undecaprenyl-diphospho-N-acetylmuramoyl-(N-acetylglucosamine)-L-ala-D-glu-meso-2,6-diaminopimeloyl-D-ala-D-ala + 0.139553 UTP + 0.409798 L-Valine + 0.000330231 Zinc => 52.2462 ADP + 52.2462 H+ + 52.242 Phosphate + 0.749462 Diphosphate